Signaling by ROBO receptors

Organism: Mus musculus
Source: Reactome R-MMU-376176

Inferred computationally, by protein orthology, from the curated human pathway; names of forms and residue numbers follow that pathway's proteins.

PMID: 19741192, 22772332, 25300136, 23083737, 22399681, 18363568, 26586761, 21820427, 27578174

Parent pathway: Axon guidance
Sub-pathways:
- SLIT2:ROBO1 increases RHOA activity
- Regulation of expression of SLITs and ROBOs
- Role of ABL in ROBO-SLIT signaling

Steps, following the curated links (steps without a link are placed after those that make their inputs):

(1) ROBO1 binds SLIT2
Equation: ROBO1 [plasma membrane] + SLIT2 [extracellular region] → ROBO1:SLIT2 [plasma membrane]
Where:
  ROBO1:SLIT2 = complex of ROBO1, SLIT2
PMID: 15768400, 10102266, 25433640, 16226035, 12508280, 10102268, 22306607, 26586761, 17553100
Followed by: step 2
Leads on, in another pathway, to: SLIT2-bound ROBO1 binds MYO9B (in SLIT2:ROBO1 increases RHOA activity); Interaction of ABL with ROBO1:SLIT2 (in Role of ABL in ROBO-SLIT signaling)

(2) SLIT2:ROBO1 binds CXCR4
Equation: ROBO1:SLIT2 + CXCR4:CXCL12 → CXCL12:CXCR4:ROBO1:SLIT2
Compartment: plasma membrane
Where:
  CXCR4:CXCL12 = complex of CXCR4, CXCL12(22-93) (Cxcl12)
  CXCL12:CXCR4:ROBO1:SLIT2 = complex of ROBO1:SLIT2, CXCR4:CXCL12
PMID: 17565045, 14645233, 18829537
Follows, from another pathway: Receptors CXCR4 and 7 bind CXCL12 ligand (in Chemokine receptors bind chemokines)

(3) ROBOs bind keratan sulfate
Equation: ROBO1 [plasma membrane] + Keratan sulfate [extracellular region] → ROBO1,ROBO2:Keratan sulfate [plasma membrane]
Where:
  ROBO1,ROBO2:Keratan sulfate = complex of ROBO1, Keratan sulfate
PMID: 20375348

(4) Glypican-1 (GPC1) binds SLIT2
Equation: SLIT2 [extracellular region] + GPC1:HSPG [plasma membrane] → SLIT2,SLIT2 cleavage fragments:GPC1:HSPG [plasma membrane]
Where:
  GPC1:HSPG = complex of GPC1, Heparan sulfate N-acetyl-alpha-D-glucosaminide
  Heparan sulfate N-acetyl-alpha-D-glucosaminide = heparan sulfate N-acetyl-alpha-D-glucosaminide polyanion
  SLIT2,SLIT2 cleavage fragments:GPC1:HSPG = complex of GPC1:HSPG, SLIT2
PMID: 11375980, 15063764

(5) Recruitment of Profilin by Ena/VASP proteins
Equation: SLIT2:ROBO1:Ena/VASP proteins [plasma membrane] + PFN [cytosol] → SLIT2:ROBO1:Ena/VASP:PFN [plasma membrane]
Where:
  SLIT2:ROBO1:Ena/VASP proteins = complex of ROBO1:SLIT2, Ena/VASP Proteins
  Ena/VASP Proteins = any of ENAH, EVL, VASP
  PFN = any of Pfn1, PFN2
  SLIT2:ROBO1:Ena/VASP:PFN = complex of SLIT2:ROBO1:Ena/VASP proteins, PFN
PMID: 10892742

(6) SLITs bind keratan sulfate
Equation: SLIT2,(SLIT3) + Keratan sulfate → SLIT2,(SLIT3):Keratan sulfate
Compartment: extracellular region
Where:
  SLIT2,(SLIT3) = any of SLIT2, SLIT3
  SLIT2,(SLIT3):Keratan sulfate = complex of SLIT2,(SLIT3), Keratan sulfate
PMID: 20375348

Members (sub-pathways included) (21): Abl1, Abl2, Cxcl12, Cxcr4, Dag1, Enah, Evl, Gpc1, Myo9b, Pfn1, Pfn2, Rhoa, Robo1, Rps27a, Slit2, Slit3, Uba52, Ubb, Ubc, Usp33, Vasp